MapMan bin: Phytohormone action > gibberellin > biosynthesis > gibberellin 3-oxidase
Species: Miscanthus sinensis
Database: MapMan bin assignment (PLAZA 5.0)
Identifier: 11.6.1.6
Parent bin: Phytohormone action > gibberellin > biosynthesis

Genes assigned to this bin (2):
- Misin05G033600
- MisinT223600
